RNA polymerase in Geoalkalibacter subterraneus Red1

Genome GCF_000827125.1 (Thermodesulfobacteriota); 7 of 16 orthologous groups present.

- RpoA, DNA-directed RNA polymerase, alpha subunit/40 kD subunit (COG0202): GSUB_RS12515 (WP_040201059.1, 338 aa)
- RpoB, DNA-directed RNA polymerase, beta subunit/140 kD subunit (COG0085): GSUB_RS12685 (WP_040201103.1, 1369 aa)
- RpoC, DNA-directed RNA polymerase, beta' subunit/160 kD subunit (COG0086): GSUB_RS12680 (WP_040201102.1, 1382 aa)
- RpoD, DNA-directed RNA polymerase, sigma subunit (sigma70/sigma32) (COG0568): GSUB_RS02575 (WP_040199058.1, 587 aa), GSUB_RS04010 (WP_040199301.1, 290 aa), GSUB_RS07805 (WP_040200101.1, 344 aa)
- RpoN, DNA-directed RNA polymerase specialized sigma subunit, sigma54 homolog (COG1508): GSUB_RS11065 (WP_040200834.1, 487 aa)
- RpoZ, DNA-directed RNA polymerase, subunit K/omega (COG1758): GSUB_RS10310 (WP_040200679.1, 68 aa)
- FliA, DNA-directed RNA polymerase specialized sigma subunit (COG1191): GSUB_RS14905 (WP_040201510.1, 250 aa)
Not found in this genome: RpoE (COG1595), RpoE (COG3343), RpoEps (COG5503), RpoF (COG1460), RPB5 (COG2012), RPB7 (COG1095), RPB9 (COG1594), RPB11 (COG1761), RPC10 (COG1996)
